Organism: Raoultibacter timonensis CE91-St30, genome GCF_022845715.1 (Actinomycetota); 4 of 8 orthologous groups of one pathway present.

- PlsC, 1-acyl-sn-glycerol-3-phosphate acyltransferase (COG0204; EC 2.3.1.51): MWL89_RS07520 (WP_244412493.1, 288 aa)
  a 1-acyl-sn-glycero-3-phosphate + an acyl-CoA = a 1,2-diacyl-sn-glycero-3-phosphate + CoA
- CdsA, CDP-diglyceride synthetase (COG0575; EC 2.7.7.41): MWL89_RS04240 (WP_244411884.1, 302 aa)
  a 1,2-diacyl-sn-glycero-3-phosphate + CTP + H(+) = a CDP-1,2-diacyl-sn-glycerol + diphosphate
- PgsA, Phosphatidylglycerophosphate synthase (COG0558; EC 2.7.8.5): MWL89_RS08270 (WP_244385682.1, 220 aa), MWL89_RS08505 (WP_244385716.1, 414 aa)
  a CDP-1,2-diacyl-sn-glycerol + sn-glycerol 3-phosphate = a 1,2-diacyl-sn-glycero-3-phospho-(1'-sn-glycero-3'-phosphate) + CMP + H(+)
- PgpB, Membrane-associated phospholipid phosphatase (COG0671; EC 3.1.3.27): MWL89_RS09780 (WP_244385885.1, 224 aa)
  a 1,2-diacyl-sn-glycero-3-phospho-(1'-sn-glycero-3'-phosphate) + H2O = a 1,2-diacyl-sn-glycero-3-phospho-(1'-sn-glycerol) + phosphate
Not found in this genome: PlsB (COG2937), Cls (COG1502), Psd (COG0688), PgpA (COG1267)

Pathway or system: Phospholipid biosynthesis.
